Fructose and mannose metabolism in Prevotella oralis ATCC 33269
Subsystem of AGORA2 Prevotella oralis ATCC 33269, a genome-scale metabolic model of Prevotella oralis ATCC 33269, version 2.01. It holds 15 reactions and 16 genes.
Reactions are grouped by the subsystem they have in other AGORA2 strains.

1. D-Fructose 1-Phosphate D-Glyceraldehyde-3-Phosphate-Lyase (FBA2), EC 4.1.2.13
   D-Fructose 1-phosphate <=> Dihydroxyacetone phosphate + D-Glyceraldehyde  (cytoplasm)
   Genes: g.3533.peg.2091

2. Rhamnulose-1-phosphate aldolase (RMPA), EC 4.1.2.19
   L-Rhamnulose 1-phosphate <=> Dihydroxyacetone phosphate + (S)-lactaldehyde  (cytoplasm)
   Genes: g.3533.peg.2066

3. Triokinase (TRIOK), EC 2.7.1.28
   ATP + D-Glyceraldehyde => ADP + Glyceraldehyde 3-phosphate + H+  (cytoplasm)
   Genes: g.3533.peg.1263

4. Hexokinase (D-Mannose:ATP) (HEX4), EC 2.7.1.1, 2.7.1.7
   ATP + D-Mannose => ADP + H+ + D-Mannose 6-phosphate  (cytoplasm)

5. Mannose-6-Phosphate Isomerase (MAN6PI), EC 5.3.1.8
   D-Mannose 6-phosphate <=> D-Fructose 6-phosphate  (cytoplasm)
   Genes: g.3533.peg.2110

6. UTP:D-Fructose-6-Phosphate 1-Phosphotransferase (r0191)
   D-Fructose 6-phosphate + UTP => D-Fructose 1,6-bisphosphate + H+ + UDP  (cytoplasm)
   Genes: g.3533.peg.611 or g.3533.peg.706

7. Phosphomannomutase (PMANM), EC 5.4.2.8
   D-Mannose 1-phosphate <=> D-Mannose 6-phosphate  (cytoplasm)
   Genes: g.3533.peg.1419

8. mannose-1-phosphate guanylyltransferase (MAN1PT), EC 2.7.7.13
   GTP + H+ + D-Mannose 1-phosphate => GDP-alpha-D-mannose(2-) + Diphosphate  (cytoplasm)
   Genes: g.3533.peg.144 or g.3533.peg.1171 or g.3533.peg.144 or g.3533.peg.1171

9. GDP-D-Mannose Dehydratase (GMAND), EC 4.2.1.47
   GDP-alpha-D-mannose(2-) => GDP-4-dehydro-6-deoxy-alpha-D-mannose(2-) + H2O  (cytoplasm)
   Genes: g.3533.peg.1020

10. GDP-L-Fucose Synthase (GFUCS), EC 1.1.1.271
   GDP-4-dehydro-6-deoxy-alpha-D-mannose(2-) + H+ + NADPH => GDP-L-fucose(2-) + NADP+  (cytoplasm)
   Genes: g.3533.peg.1032

11. Alpha-galactosidase (EC 3.2.1.22) (MANA4)
   H2O + mannotriose (beta-1,4) <=> D-Galactose + Melibiose  (cytoplasm)
   Genes: g.3533.peg.435 or g.3533.peg.514

12. L-rhamnose isomerase (RMI), EC 5.3.1.14
   L-Rhamnose <=> L-Rhamnulose  (cytoplasm)
   Genes: g.3533.peg.2415 or g.3533.peg.2415

13. rhamnulokinase (RMK), EC 2.7.1.5
   ATP + L-Rhamnulose => ADP + H+ + L-Rhamnulose 1-phosphate  (cytoplasm)
   Genes: g.3533.peg.2083

14. xylose isomerase (XYLI2), EC 5.3.1.5
   D-glucose <=> D-Fructose  (cytoplasm)
   Genes: g.3533.peg.2097

15. Hexokinase (D-Fructose:ATP) (HEX7), EC 2.7.1.1, 2.7.1.4
   ATP + D-Fructose => ADP + D-Fructose 6-phosphate + H+  (cytoplasm)

Genes: g.3533.peg.2091, g.3533.peg.1032, g.3533.peg.1020, g.3533.peg.144, g.3533.peg.1171, g.3533.peg.2110, g.3533.peg.435, g.3533.peg.514, g.3533.peg.1419, g.3533.peg.2415, g.3533.peg.2083, g.3533.peg.2066, g.3533.peg.1263, g.3533.peg.2097, g.3533.peg.611, g.3533.peg.706